AMP biosynthesis via salvage pathway in Dysgonomonas hofstadii

Class: Purine metabolism. Proteins placed by automatic annotation (unreviewed entries).

Sub-pathway: AMP from ADP
Step 1 of 1: adenylate kinase (EC 2.7.4.3). Genes: adk (GGR21_003791, A0A840CPD3)
  AMP + ATP = 2 ADP [RHEA:12973]

Sub-pathway: AMP from adenine
Step 1 of 1: adenine phosphoribosyltransferase (EC 2.4.2.7). Genes: apt (GGR21_003855, A0A840CSC0)
  AMP + diphosphate = 5-phospho-alpha-D-ribose 1-diphosphate + adenine [RHEA:16609]
